MapMan bin: Protein homeostasis > ubiquitin-proteasome system > membrane-associated protein degradation > lipid droplet-associated protein degradation (LDAD)
Species: Oryza sativa Japonica Group
Database: MapMan bin assignment (MapMan store resource 541)
Identifier: 19.2.4.4
Parent bin: Protein homeostasis > ubiquitin-proteasome system > membrane-associated protein degradation
Child terms with annotated genes: Protein homeostasis > ubiquitin-proteasome system > membrane-associated protein degradation > lipid droplet-associated protein degradation (LDAD) > substrate-to-CDC48 bridging factor (PUX10) (1)

Protein homeostasis > ubiquitin-proteasome system > membrane-associated protein degradation > lipid droplet-associated protein degradation (LDAD) > substrate-to-CDC48 bridging factor (PUX10) (1):
LOC4349139
